A KEGG organism pathway
Organism: Microcebus murinus (gray mouse lemur) (Eukaryotes > Animals > Mammals > Primates)
Genes are placed on KEGG's reference pathway by orthology. The organism may not use every step.

Reactions
- (Glc)3 (GlcNAc)2 (Man)9 (PP-Dol)1 + Protein asparagine => Dolichyl diphosphate + (Glc)3 (GlcNAc)2 (Man)9 (Asn)1. Protein asparagine + G00008 <=> Dolichyl diphosphate + G00009 (R05976, EC 2.4.99.18). Catalysed by dolichyl-diphosphooligosaccharide---protein glycosyltransferase subunit 4: OST4 (105884389); dolichyl-diphosphooligosaccharide---protein glycosyltransferase: STT3B (105873872), STT3A (105881610); dolichyl-diphosphooligosaccharide---protein glycosyltransferase subunit 1 (ribophorin I): 105876665, RPN1 (105882985); dolichyl-diphosphooligosaccharide---protein glycosyltransferase subunit 2 (ribophorin II): RPN2 (105865932); dolichyl-diphosphooligosaccharide---protein glycosyltransferase subunit DAD1/OST2: DAD1 (105864738); dolichyl-diphosphooligosaccharide---protein glycosyltransferase subunit DDOST/WBP1: DDOST (105883988); dolichyl-diphosphooligosaccharide---protein glycosyltransferase subunit MAGT1/TUSC3: TUSC3 (105859677), MAGT1 (105866157); oligosaccharyltransferase complex subunit OSTC: OSTC (105872323); transmembrane protein 258: TMEM258 (105878625); dolichyl-diphosphooligosaccharide--protein glycosyltransferase subunit KCP2: KRTCAP2 (105873177).
- (GlcNAc)2 (Man)9 (Asn)1 => (GlcNAc)2 (Man)8 (Asn)1. H2O + G00011 <=> D-Mannose + G10694 (R06722, EC 3.2.1.209). Catalysed by endoplasmic reticulum Man9GlcNAc2 1,2-alpha-mannosidase: MAN1B1 (105882249).
- (GlcNAc)2 (Man)8 (Asn)1 => (GlcNAc)2 (Man)5 (Asn)1. G10694 + 3 H2O <=> G00012 + 3 D-Mannose (R12479, EC 3.2.1.113). Catalysed by mannosyl-oligosaccharide alpha-1,2-mannosidase: MAN1A1 (105857017), MAN1C1 (105863415), MAN1A2 (105869842).
- (GlcNAc)3 (Man)5 (Asn)1 => (GlcNAc)3 (Man)3 (Asn)1. G00013 + 2 H2O <=> G00014 + 2 alpha-D-Mannose (R05984, EC 3.2.1.114). Catalysed by alpha-mannosidase II: MAN2A2 (105870622), MAN2A1 (105885357).
- (GlcNAc)3 (Man)3 (Asn)1 => (GlcNAc)4 (Man)3 (Asn)1. UDP-N-acetyl-D-glucosamine + G00014 <=> UDP + G00015 (R05985, EC 2.4.1.143). Catalysed by alpha-1,6-mannosyl-glycoprotein beta-1,2-N-acetylglucosaminyltransferase: MGAT2 (105867651).
- (GlcNAc)4 (Man)3 (Asn)1 => Core fucose. GDP-L-fucose + G00015 <=> GDP + Core fucose (R05988, EC 2.4.1.68). Catalysed by glycoprotein 6-alpha-L-fucosyltransferase: FUT8 (105878357).
- Core fucose => (Gal)2 (GlcNAc)4 (LFuc)1 (Man)3 (Asn)1. 2 UDP-D-galactose + Core fucose <=> 2 UDP + G00017 (R05989, EC 2.4.1.38). Catalysed by beta-1,4-galactosyltransferase 1: B4GALT1 (105874372); beta-1,4-galactosyltransferase 2: B4GALT2 (105877433); beta-1,4-galactosyltransferase 3: B4GALT3 (105873539).
- (GlcNAc)3 (Man)3 (Asn)1 => (GlcNAc)3 (LFuc)1 (Man)3 (Asn)1. GDP-L-fucose + G00014 <=> GDP + G10770 (R09319, EC 2.4.1.68). Catalysed by glycoprotein 6-alpha-L-fucosyltransferase: FUT8.
- (Gal)1 (GlcNAc)3 (LFuc)1 (Man)3 (Asn)1 => (Gal)1 (GlcNAc)2 (LFuc)1 (Man)3 (Asn)1. G13057 + H2O <=> N-Acetyl-D-glucosamine + G13058 (R09323, EC 3.2.1.52). Catalysed by hexosaminidase: HEXD (105878080).
- UDP-N-acetyl-D-glucosamine + N-Acetyl-D-glucosaminyldiphosphodolichol <=> UDP + N,N'-Chitobiosyldiphosphodolichol (R05970, EC 2.4.1.141). Catalysed by beta-1,4-N-acetylglucosaminyltransferase: ALG13 (105863016); beta-1,4-N-acetylglucosaminyltransferase: ALG14 (105885761).
- GDP-D-mannose + N,N'-Chitobiosyldiphosphodolichol <=> GDP + G00003 (R05972, EC 2.4.1.142). Catalysed by beta-1,4-mannosyltransferase: ALG1 (105859711).
- GDP-D-mannose + G00003 <=> GDP + G00004 (R05973, EC 2.4.1.132). Catalysed by alpha-1,3/alpha-1,6-mannosyltransferase: ALG2 (105873779).
- UDP-N-acetyl-D-glucosamine + G00015 <=> UDP + G00020 (R05987, EC 2.4.1.145). Catalysed by alpha-1,3-mannosylglycoprotein beta-1,4-N-acetylglucosaminyltransferase A/B: MGAT4D (105881880), MGAT4A (105883670), MGAT4B (105885195).
- G00005 + GDP-D-mannose <=> G10526 + GDP (R06127, EC 2.4.1.131). Catalysed by alpha-1,2-mannosyltransferase: ALG11 (105881140).
- G10526 + GDP-D-mannose <=> G00006 + GDP (R06128, EC 2.4.1.131). Catalysed by alpha-1,2-mannosyltransferase: ALG11.
- GDP-D-mannose + G00004 <=> GDP + G00005 (R06238, EC 2.4.1.257). Catalysed by alpha-1,3/alpha-1,6-mannosyltransferase: ALG2.
- Dolichyl phosphate D-mannose + G00006 <=> Dolichyl phosphate + G10595 (R06258, EC 2.4.1.258). Catalysed by alpha-1,3-mannosyltransferase: ALG3 (105855769).
- Dolichyl phosphate D-mannose + G10596 <=> Dolichyl phosphate + G10597 (R06260, EC 2.4.1.260). Catalysed by alpha-1,6-mannosyltransferase: ALG12 (105885030).
- Dolichyl phosphate D-mannose + G10597 <=> Dolichyl phosphate + G00007 (R06261, EC 2.4.1.261). Catalysed by alpha-1,2-mannosyltransferase: ALG9 (105862925).

Interactions and regulation (reference wiring, genes placed by orthology)
- Key: -> activation, -| inhibition, => induced expression, =| repressed expression, --- binding, -+- dissociation, ..> indirect effect, -/- lost interaction, ... state change.
- MAN1B1 is linked to MAN1A1/MAN1C1/MAN1A2 (relation type not given)
- MAN2A2/MAN2A1 is linked to MGAT2 (relation type not given)

Other genes on the map
- ST3GAL3 (105877426): N-acetyllactosaminide alpha-2,3-sialyltransferase (sialyltransferase 6) [K00781; EC 2.4.3.6]
- B4GALNT3 (105862186): beta-1,4-N-acetylgalactosaminyltransferase 3 [K09656; EC 2.4.1.244]
- B4GALNT4 (105874069): beta-1,4-N-acetylgalactosaminyltransferase 4 [K09657; EC 2.4.1.244]
- CHST8 (105876976): carbohydrate 4-sulfotransferase 8 [K09672; EC 2.8.2.-]
- CHST9 (105855864): carbohydrate 4-sulfotransferase 9 [K09673; EC 2.8.2.-]
- HEXA (105873386): beta-hexosaminidase subunit alpha isoform X1 [K12373; EC 3.2.1.52]
- HEXB (105881790): beta-hexosaminidase subunit beta [K12373; EC 3.2.1.52]
- MGAT4C (105860669): alpha-1,3-mannosylglycoprotein beta-1,4-N-acetylglucosaminyltransferase C [K13748; EC 2.4.1.201, 2.4.1.145]

This pathway is Various types of N-glycan biosynthesis - Microcebus murinus (gray mouse lemur).
KEGG pathway mmur00513
Class: Metabolism > Glycan biosynthesis and metabolism

Modules complete in this genome
- N-glycosylation by oligosaccharyltransferase (M00072)
